A KEGG organism pathway
Organism: Methylococcus capsulatus (Prokaryotes > Bacteria > other Gammaproteobacteria > Methylococcus)
Projected from a reference pathway through KEGG orthologs, so not all of it need apply to this organism.

## Reaction sequence 1 (genes listed for only part of it)
1. D-Glucose 1-phosphate => UDP-glucose. UTP + D-Glucose 1-phosphate <=> Diphosphate + UDP-glucose (R00289, EC 2.7.7.9). Catalysed by UTP--glucose-1-phosphate uridylyltransferase: galU (MCA2203).
2. UDP-glucose => Amylose. Reaction R00292. No gene is listed for this step.
3. From the substrate of step 1: D-Glucose 1-phosphate => ADP-glucose. ATP + D-Glucose 1-phosphate <=> Diphosphate + ADP-glucose (R00948, EC 2.7.7.27). Catalysed by glucose-1-phosphate adenylyltransferase: glgC (MCA1474).
4. ADP-glucose => Amylose. ADP-glucose + Amylose <=> ADP + Amylose (R02421, EC 2.4.1.21). Catalysed by starch synthase: MCA2606, glgA (MCA1476).
5. Amylose <=> Starch (R02110, EC 2.4.1.18). Catalysed by 1,4-alpha-glucan branching enzyme: glgB (MCA1475).

## Reaction sequence 2
1. Starch => D-Glucose 1-phosphate. Starch + Orthophosphate <=> Amylose + D-Glucose 1-phosphate (R02111, EC 2.4.1.1). Catalysed by glycogen phosphorylase: glgP-2 (MCA2540), glgP-1 (MCA0067); 4-alpha-glucanotransferase: malQ (MCA1473); 4-alpha-glucanotransferase: MCA2118.
2. D-Glucose 1-phosphate <=> D-Glucose 6-phosphate (R08639, EC 5.4.2.2). Catalysed by phosphoglucomutase: pgm (MCA0607); phosphomannomutase / phosphoglucomutase: MCA2782.

## Further reactions
  Starch => Maltodextrin. Starch + n H2O <=> (n+1) Maltodextrin (R11261, EC 3.2.1.68). Catalysed by isoamylase: glgX (MCA0296).
  D-Glucose => D-Glucose 6-phosphate. ATP + D-Glucose <=> ADP + D-Glucose 6-phosphate (R00299, EC 2.7.1.2). Catalysed by glucokinase: glk (MCA0561).
  D-Glucose 6-phosphate <=> D-Fructose 6-phosphate (R00771, EC 5.3.1.9). Catalysed by glucose-6-phosphate isomerase: pgi (MCA1247).
  D-Glucose 1-phosphate + ADP-glucose => alpha-Maltose 1-phosphate. ADP-glucose + D-Glucose 1-phosphate <=> ADP + alpha-Maltose 1-phosphate (R11530, EC 2.4.1.342). Catalysed by alpha-maltose-1-phosphate synthase: MCA1432.
  alpha-Maltose 1-phosphate => Amylose. alpha-Maltose 1-phosphate + Amylose(n) <=> Orthophosphate + Amylose(n+2) (R09994, EC 2.4.99.16). Catalysed by starch synthase (maltosyl-transferring): MCA2605.
  Cellobiose => D-Glucose. Cellobiose + H2O <=> 2 D-Glucose (R00306, EC 3.2.1.21). Catalysed by beta-glucosidase: bgl (MCA1578).
  Cellodextrin => Cellobiose + D-Glucose. Cellodextrin + (n-2) H2O <=> (n-2) D-Glucose + Cellobiose (R02887, EC 3.2.1.21). Catalysed by beta-glucosidase: bgl.
  Maltose => D-Glucose. Maltose + H2O <=> 2 D-Glucose (R00028, EC 3.2.1.20). Catalysed by alpha-glucosidase: MCA0942.
  Maltose => D-Glucose + Amylose. Amylose + n D-Glucose <=> n Maltose (R05196, EC 2.4.1.25). Catalysed by 4-alpha-glucanotransferase: malQ; 4-alpha-glucanotransferase: MCA2118.
  Sucrose => D-Glucose + D-Fructose. Sucrose + H2O <=> D-Fructose + D-Glucose (R00801, EC 3.2.1.20). Catalysed by alpha-glucosidase: MCA0942.
  D-Fructose => D-Fructose 6-phosphate. ATP + D-Fructose <=> ADP + D-Fructose 6-phosphate (R00760, EC 2.7.1.4). Catalysed by fructokinase: MCA0661.
  beta-D-Glucoside => D-Glucose. beta-D-Glucoside + H2O <=> D-Glucose + ROH (R03527, EC 3.2.1.21). Catalysed by beta-glucosidase: bgl.

This pathway is Starch and sucrose metabolism - Methylococcus capsulatus.
KEGG pathway mca00500
Class: Metabolism > Carbohydrate metabolism

## Modules complete in this genome
  Glycogen biosynthesis, glucose-1P => glycogen/starch (M00854)
